Succinyl-CoA degradation in Pseudocercospora eumusae

Class: Ketone metabolism. Proteins placed by automatic annotation (unreviewed entries).

Sub-pathway: acetoacetyl-CoA from succinyl-CoA
Step 1 of 1: 3-oxoacid CoA-transferase (EC 2.8.3.5). Genes: AC578_7251 (A0A139HWH0)
  a 3-oxo acid + succinyl-CoA = a 3-oxoacyl-CoA + succinate [RHEA:24564]
